Pathway: RNA polymerase - Brachyspira hyodysenteriae ATCC 27164
KEGG pathway bhd03020
Organism: Brachyspira hyodysenteriae ATCC 27164 (Prokaryotes > Bacteria > Spirochaetota > Brachyspira)
Derived from the reference map by orthology, which does not show that the pathway is active here.
Class: Genetic Information Processing > Transcription

Genes:
- BHYOB78_04560: DNA-directed RNA polymerase subunit beta [K03043; EC 2.7.7.6]
- BHYOB78_04555: DNA-directed RNA polymerase subunit beta' [K03046; EC 2.7.7.6]
- BHYOB78_05410: DNA-directed RNA polymerase subunit alpha [K03040; EC 2.7.7.6]
- BHYOB78_07675: DNA primase [K03048]
